Oxidative Phosphorylation in Magnetococcus marinus MC 1
Subsystem of EMBL GEMs Magnetococcus marinus MC 1, a genome-scale metabolic model of Magnetococcus marinus MC 1. It holds 12 reactions and 9 genes.
The model file names no subsystems; reactions are grouped by the subsystem or pathway that their identifiers have in BiGG, VMH, KEGG or MetaCyc, so a group may be only a fragment of its pathway.

1. Calcium transport via ABC system, EC 3.6.3.8
   ATP [cytosol] + H2O [cytosol] + Calcium [extracellular space] -> ADP [cytosol] + Calcium [cytosol] + H+ [cytosol] + Phosphate [cytosol]

2. Formate dehydrogenase (quinone-8) (periplasm), EC 1.2.2.1
   2 H+ [cytosol] + Ubiquinone-8 [cytosol] + Formate [periplasm] -> CO2 [cytosol] + Ubiquinol-8 [cytosol] + H+ [periplasm]

3. Hydrogenase (ubiquinone-8: 2 protons)
   2 H+ [cytosol] + H2 [cytosol] + Ubiquinone-8 [cytosol] -> Ubiquinol-8 [cytosol] + 2 H+ [extracellular space]
   Genes: WP_011714122.1 and WP_011714125.1

4. Hydrogenase (ubiquinone-8: 2 protons) (periplasm)
   2 H+ [cytosol] + H2 [cytosol] + Ubiquinone-8 [cytosol] -> Ubiquinol-8 [cytosol] + 2 H+ [periplasm]
   Genes: (WP_011714122.1 and WP_011714125.1) or (WP_011714122.1 and WP_011714123.1 and WP_011714124.1 and WP_011714125.1)

5. Hydrogenase (menaquinone8: 2 protons) (periplasm)
   2 H+ [cytosol] + H2 [cytosol] + Menaquinone 8 [cytosol] -> Menaquinol 8 [cytosol] + 2 H+ [periplasm]
   Genes: (WP_011714122.1 and WP_011714125.1) or (WP_011714122.1 and WP_011714123.1 and WP_011714124.1 and WP_011714125.1)

6. NAD transhydrogenase, EC 1.6.1.3
   NAD+ + NADPH -> NADH + NADP+  (cytosol)
   Genes: WP_011713748.1 and WP_011713749.1

7. NAD(P) transhydrogenase, EC 1.6.1.1
   NADH [cytosol] + NADP+ [cytosol] + 2 H+ [extracellular space] -> 2 H+ [cytosol] + NAD+ [cytosol] + NADPH [cytosol]
   Genes: WP_011713748.1 and WP_011713749.1

8. NAD(P) transhydrogenase (periplasm), EC 1.6.1.1
   NADH [cytosol] + NADP+ [cytosol] + 2 H+ [periplasm] -> 2 H+ [cytosol] + NAD+ [cytosol] + NADPH [cytosol]
   Genes: WP_011713748.1 and WP_011713749.1

9. Thioredoxin reductase (NADPH), EC 1.8.1.9
   H+ + NADPH + Oxidized thioredoxin -> NADP+ + Reduced thioredoxin  (cytosol)
   Genes: WP_011712110.1 or WP_011712151.1 or (WP_011712110.1 and WP_011712151.1) or (WP_011712110.1 and WP_011715196.1)

10. Hydrogenase (Demethylmenaquinone-8: 2 protons), EC 1.18.99.1
   2-Demethylmenaquinone 8 [cytosol] + 2 H+ [cytosol] + H2 [cytosol] -> 2-Demethylmenaquinol 8 [cytosol] + 2 H+ [extracellular space]
   Genes: WP_011714122.1 and WP_011714125.1

11. Tetrathionate Dehydrogenase Demethylmenaquinol 8 periplasm
   2-Demethylmenaquinol 8 [cytosol] + Tetrathionate [periplasm] -> 2-Demethylmenaquinone 8 [cytosol] + 2 H+ [periplasm] + 2 Thiosulfate [periplasm]

12. Hydrogenase (Demethylmenaquinone-8: 2 protons) (periplasm), EC 1.18.99.1
   2-Demethylmenaquinone 8 [cytosol] + 2 H+ [cytosol] + H2 [cytosol] -> 2-Demethylmenaquinol 8 [cytosol] + 2 H+ [periplasm]
   Genes: (WP_011714122.1 and WP_011714125.1) or (WP_011714122.1 and WP_011714123.1 and WP_011714124.1 and WP_011714125.1)